# Folate biosynthesis - Empedobacter stercoris
KEGG pathway este00790
Organism: Empedobacter stercoris (Prokaryotes > Bacteria > Bacteroidota > Empedobacter)
The steps and any description are KEGG's general ones. This genome's genes are matched to them by orthology.
Class: Metabolism > Metabolism of cofactors and vitamins

Tetrahydrofolate biosynthesis, GTP => THF (module M00126, partly present)
(1) GTP => Formamidopyrimidine nucleoside triphosphate. GTP + H2O <=> Formamidopyrimidine nucleoside triphosphate (R00428, EC 3.5.4.16). Catalysed by GTP cyclohydrolase IA: folE (HNV03_10050).
(2) Formamidopyrimidine nucleoside triphosphate => 2,5-Diaminopyrimidine nucleoside triphosphate. Formamidopyrimidine nucleoside triphosphate + H2O <=> 2,5-Diaminopyrimidine nucleoside triphosphate + Formate (R05046, EC 3.5.4.16). Catalysed by GTP cyclohydrolase IA: folE.
(3) 2,5-Diaminopyrimidine nucleoside triphosphate <=> 2,5-Diamino-6-(5'-triphosphoryl-3',4'-trihydroxy-2'-oxopentyl)-amino-4-oxopyrimidine (R05048, EC 3.5.4.16). Catalysed by GTP cyclohydrolase IA: folE.
(4) 2,5-Diamino-6-(5'-triphosphoryl-3',4'-trihydroxy-2'-oxopentyl)-amino-4-oxopyrimidine => 7,8-Dihydroneopterin 3'-triphosphate. 7,8-Dihydroneopterin 3'-triphosphate + H2O <=> 2,5-Diamino-6-(5'-triphosphoryl-3',4'-trihydroxy-2'-oxopentyl)-amino-4-oxopyrimidine (R04639, EC 3.5.4.16). Catalysed by GTP cyclohydrolase IA: folE.
(5) 7,8-Dihydroneopterin 3'-triphosphate => Dihydroneopterin phosphate. Reaction R04638. No gene is listed for this step.
(6) Dihydroneopterin phosphate => 7,8-Dihydroneopterin. Reaction R04621. No gene is listed for this step.
(7) 7,8-Dihydroneopterin => 6-(Hydroxymethyl)-7,8-dihydropterin. 7,8-Dihydroneopterin <=> Glycolaldehyde + 6-(Hydroxymethyl)-7,8-dihydropterin (R03504, EC 4.1.2.25). Catalysed by 7,8-dihydroneopterin aldolase/epimerase/oxygenase: folB (HNV03_12830).
(8) 6-(Hydroxymethyl)-7,8-dihydropterin => 6-Hydroxymethyl-7,8-dihydropterin diphosphate. ATP + 6-(Hydroxymethyl)-7,8-dihydropterin <=> AMP + 6-Hydroxymethyl-7,8-dihydropterin diphosphate (R03503, EC 2.7.6.3). Catalysed by 2-amino-4-hydroxy-6-hydroxymethyldihydropteridine diphosphokinase: folK (HNV03_08260).
(9) From the product of step 7: 6-(Hydroxymethyl)-7,8-dihydropterin => Dihydropteroate. 6-(Hydroxymethyl)-7,8-dihydropterin + 4-Aminobenzoate <=> Dihydropteroate + H2O (R03066, EC 2.5.1.15). Catalysed by dihydropteroate synthase: folP (HNV03_09220).
(10) From the product of step 8: 6-Hydroxymethyl-7,8-dihydropterin diphosphate => Dihydropteroate. 6-Hydroxymethyl-7,8-dihydropterin diphosphate + 4-Aminobenzoate <=> Diphosphate + Dihydropteroate (R03067, EC 2.5.1.15). Catalysed by dihydropteroate synthase: folP.
(11) Dihydropteroate => Dihydrofolate. ATP + Dihydropteroate + L-Glutamate <=> ADP + Orthophosphate + Dihydrofolate (R02237, EC 6.3.2.12, 6.3.2.17). Catalysed by dihydrofolate synthase / folylpolyglutamate synthase: HNV03_09940.
(12) Dihydrofolate <=> Tetrahydrofolate. Tetrahydrofolate + NAD+ <=> Dihydrofolate + NADH + H+ (R00936, EC 1.5.1.3). Catalysed by dihydrofolate reductase: HNV03_09650. Alternatively: Tetrahydrofolate + NADP+ <=> Dihydrofolate + NADPH + H+ (R00939, EC 1.5.1.3). Catalysed by dihydrofolate reductase: HNV03_09650.

PreQ1 biosynthesis, GTP => 7-Aminomethyl-7-deazaguanine (module M00988, partly present)
(1) GTP => Formamidopyrimidine nucleoside triphosphate. Reaction R00428 (folE), as in step 1 of module M00126.
(2) Formamidopyrimidine nucleoside triphosphate => 2,5-Diaminopyrimidine nucleoside triphosphate. Reaction R05046 (folE), as in step 2 of module M00126.
(3) 2,5-Diaminopyrimidine nucleoside triphosphate => 2,5-Diamino-6-(5'-triphosphoryl-3',4'-trihydroxy-2'-oxopentyl)-amino-4-oxopyrimidine. Reaction R05048 (folE), as in step 3 of module M00126.
(4) 2,5-Diamino-6-(5'-triphosphoryl-3',4'-trihydroxy-2'-oxopentyl)-amino-4-oxopyrimidine => 7,8-Dihydroneopterin 3'-triphosphate. Reaction R04639 (folE), as in step 4 of module M00126.
(5) 7,8-Dihydroneopterin 3'-triphosphate => 6-Carboxy-5,6,7,8-tetrahydropterin. 7,8-Dihydroneopterin 3'-triphosphate + H2O <=> 6-Carboxy-5,6,7,8-tetrahydropterin + Acetaldehyde + Triphosphate (R09959, EC 4.1.2.50). Catalysed by 6-pyruvoyltetrahydropterin/6-carboxytetrahydropterin synthase: HNV03_08590, queD (HNV03_12055).
(6) 6-Carboxy-5,6,7,8-tetrahydropterin => 7-Carboxy-7-carbaguanine. 6-Carboxy-5,6,7,8-tetrahydropterin <=> 7-Carboxy-7-carbaguanine + Ammonia (R10002, EC 4.3.99.3). Catalysed by 7-carboxy-7-deazaguanine synthase: HNV03_11205.
(7) 7-Carboxy-7-carbaguanine => 7-Cyano-7-carbaguanine. Reaction R09978. No gene is listed for this step.
(8) 7-Cyano-7-carbaguanine => 7-Aminomethyl-7-carbaguanine. Reaction R07605. No gene is listed for this step.

Further reactions
GTP => 2,5-Diamino-6-(5-phospho-D-ribosylamino)pyrimidin-4(3H)-one. GTP + 4 H2O <=> Formate + 2,5-Diamino-6-(5-phospho-D-ribosylamino)pyrimidin-4(3H)-one + 2 Orthophosphate (R00425, EC 3.5.4.25). Catalysed by 3,4-dihydroxy 2-butanone 4-phosphate synthase / GTP cyclohydrolase II: ribB (HNV03_09570).
7,8-Dihydroneopterin 3'-triphosphate => 6-Pyruvoyltetrahydropterin. 7,8-Dihydroneopterin 3'-triphosphate <=> 6-Pyruvoyltetrahydropterin + Triphosphate (R04286, EC 4.2.3.12). Catalysed by 6-pyruvoyltetrahydropterin/6-carboxytetrahydropterin synthase: HNV03_08590, queD.
7,8-Dihydroneopterin => 7,8-Dihydroxanthopterin. 7,8-Dihydroneopterin + Oxygen <=> 7,8-Dihydroxanthopterin + Formate + Glycolaldehyde (R11037, EC 1.13.11.81). Catalysed by 7,8-dihydroneopterin aldolase/epimerase/oxygenase: folB.
7,8-Dihydroneopterin <=> 7,8-Dihydromonapterin (R11073, EC 5.1.99.8). Catalysed by 7,8-dihydroneopterin aldolase/epimerase/oxygenase: folB.
Dihydrofolate <=> Folate. Dihydrofolate + NAD+ <=> Folate + NADH + H+ (R02235, EC 1.5.1.3). Catalysed by dihydrofolate reductase: HNV03_09650.
Folate => Tetrahydrofolate. Tetrahydrofolate + 2 NAD+ <=> Folate + 2 NADH + 2 H+ (R00937, EC 1.5.1.3). Catalysed by dihydrofolate reductase: HNV03_09650.
Tetrahydrofolate <=> THF-L-glutamate. ATP + Tetrahydrofolate + L-Glutamate <=> ADP + Orthophosphate + THF-L-glutamate (R00942, EC 6.3.2.17). Catalysed by dihydrofolate synthase / folylpolyglutamate synthase: HNV03_09940.
Folate => Tetrahydrofolate. Tetrahydrofolate + 2 NADP+ <=> Folate + 2 NADPH + 2 H+ (R00940, EC 1.5.1.3). Catalysed by dihydrofolate reductase: HNV03_09650.
Dihydrofolate <=> Folate. Dihydrofolate + NADP+ <=> Folate + NADPH + H+ (R02236, EC 1.5.1.3). Catalysed by dihydrofolate reductase: HNV03_09650.
7,8-Dihydrobiopterin => Tetrahydrobiopterin. Tetrahydrobiopterin + NADP+ <=> 7,8-Dihydrobiopterin + NADPH + H+ (R11765, EC 1.5.1.3). Catalysed by dihydrofolate reductase: HNV03_09650.
Chorismate => 4-Amino-4-deoxychorismate. Chorismate + L-Glutamine <=> 4-Amino-4-deoxychorismate + L-Glutamate (R01716, EC 2.6.1.85). Catalysed by para-aminobenzoate synthetase component I: HNV03_13150.
4-Amino-4-deoxychorismate => 4-Aminobenzoate. 4-Amino-4-deoxychorismate <=> 4-Aminobenzoate + Pyruvate (R05553, EC 4.1.3.38). Catalysed by 4-amino-4-deoxychorismate lyase: HNV03_13155.
THF-polyglutamate <=> THF-polyglutamate. ATP + THF-polyglutamate(n) + L-Glutamate <=> ADP + Orthophosphate + THF-polyglutamate(n+1) (R04241, EC 6.3.2.17). Catalysed by dihydrofolate synthase / folylpolyglutamate synthase: HNV03_09940.
